One subsystem of KBase model GCF_001597285.1, a genome-scale metabolic model of Aquipseudomonas alcaligenes: 19 reactions and 24 genes.
The model file names no subsystems; reactions are grouped by the subsystem or pathway that their identifiers have in BiGG, VMH, KEGG or MetaCyc, so a group may be only a fragment of its pathway.

1. ATP:L-aspartate 4-phosphotransferase, EC 2.7.2.4
   ATP + L-Aspartate <=> ADP + 4-Phospho-L-aspartate  (cytosol)
   Genes: A0T30_RS14645

2. L-Aspartate-4-semialdehyde:NADP+ oxidoreductase (phosphorylating), EC 1.2.1.11
   NADPH + H+ + 4-Phospho-L-aspartate => NADP + Phosphate + L-Aspartate4-semialdehyde  (cytosol)
   Genes: asd [A0T30_RS09445] and A0T30_RS15795

3. L-Homoserine:NAD+ oxidoreductase, EC 1.1.1.3
   NAD + L-Homoserine <=> NADH + H+ + L-Aspartate4-semialdehyde  (cytosol)
   Genes: A0T30_RS17480

4. L-Homoserine:NADP+ oxidoreductase, EC 1.1.1.3
   NADP + L-Homoserine <=> NADPH + H+ + L-Aspartate4-semialdehyde  (cytosol)
   Genes: A0T30_RS17480

5. ATP:(R)-glycerate 3-phosphotransferase, EC 2.7.1.31
   ATP + Glycerate <=> ADP + H+ + 3-Phosphoglycerate  (cytosol)
   Genes: A0T30_RS09155

6. 3-Phospho-D-glycerate:NAD+ 2-oxidoreductase, EC 1.1.1.95
   NAD + 3-Phosphoglycerate <=> NADH + H+ + 3-Phosphonooxypyruvate  (cytosol)
   Genes: serA [A0T30_RS03185] and A0T30_RS08650

7. 3-Phosphoserine:2-oxoglutarate aminotransferase, EC 2.6.1.52
   2-Oxoglutarate + phosphoserine <=> L-Glutamate + 3-Phosphonooxypyruvate  (cytosol)
   Genes: serC [A0T30_RS15210]

8. ATP:L-homoserine O-phosphotransferase, EC 2.7.1.39
   ATP + L-Homoserine <=> ADP + H+ + O-Phospho-L-homoserine  (cytosol)
   Genes: thrH [A0T30_RS12220] and A0T30_RS02405

9. O-phospho-L-homoserine phosphate-lyase (adding water;L-threonine-forming), EC 4.2.3.1, 4.2.99.2
   H2O + O-Phospho-L-homoserine => Phosphate + L-Threonine  (cytosol)
   Genes: thrC [A0T30_RS17475]

10. L-threonine ammonia-lyase (2-oxobutanoate-forming), EC 4.3.1.19
   L-Threonine => NH3 + 2-Oxobutyrate  (cytosol)
   Genes: ilvA [A0T30_RS03115]

11. L-threonine acetaldehyde-lyase (glycine-forming), EC 4.1.2.5
   L-Threonine <=> Glycine + Acetaldehyde  (cytosol)
   Genes: A0T30_RS01415

12. 5,10-Methylenetetrahydrofolate:glycine hydroxymethyltransferase, EC 2.1.2.1
   H2O + Glycine + 5-10-Methylenetetrahydrofolate <=> L-Serine + Tetrahydrofolate  (cytosol)
   Genes: glyA [A0T30_RS18950]

13. L-serine ammonia-lyase, EC 4.2.1.13, 4.3.1.17, 4.3.1.19
   L-Serine => NH3 + Pyruvate  (cytosol)
   Genes: A0T30_RS18325

14. L-serine hydro-lyase [adding 1-C-(indol-3-yl)glycerol 3-phosphate; L-tryptophan and glyceraldehyde-3-phosphate-forming], EC 4.2.1.20
   L-Serine + Indoleglycerol phosphate => H2O + L-Tryptophan + Glyceraldehyde3-phosphate  (cytosol)
   Genes: trpB [A0T30_RS02200] and trpA [A0T30_RS02195]

15. S-aminomethyldihydrolipoylprotein:(6S)-tetrahydrofolate aminomethyltransferase (ammonia-forming), EC 2.1.2.10
   Tetrahydrofolate + S-Aminomethyldihydrolipoylprotein => NH3 + 5-10-Methylenetetrahydrofolate + Dihydrolipolprotein  (cytosol)
   Genes: gcvH [A0T30_RS03310] and gcvT [A0T30_RS03305]

16. dihydrolipoylprotein:NAD+ oxidoreductase, EC 1.8.1.4
   NAD + Dihydrolipolprotein <=> NADH + H+ + Lipoylprotein  (cytosol)
   Genes: (gcvH [A0T30_RS03310] and gcvP [A0T30_RS03315]) or gcvH [A0T30_RS03310]

17. glycine:lipoylprotein oxidoreductase (decarboxylating and acceptor-aminomethylating), EC 1.4.4.2
   Glycine + H+ + Lipoylprotein => CO2 + S-Aminomethyldihydrolipoylprotein  (cytosol)
   Genes: gcvP [A0T30_RS03315]

18. glycine:oxygen oxidoreductase (deaminating), EC 1.4.3.19, 1.4.3.2, 1.4.3.3
   H2O + O2 + Glycine => NH3 + H2O2 + Glyoxalate  (cytosol)
   Genes: thiO [A0T30_RS18795]

19. O-phospho-L-serine phosphohydrolase, EC 3.1.3.3
   H2O + phosphoserine => Phosphate + L-Serine  (cytosol)
   Genes: thrH [A0T30_RS12220] and serB [A0T30_RS04820] and A0T30_RS03095 and A0T30_RS15950

Genes: A0T30_RS18325, gcvH, gcvP, A0T30_RS14645, A0T30_RS09155, glyA, thiO, A0T30_RS17480, asd, A0T30_RS15795, ilvA, thrH, A0T30_RS02405, serB, A0T30_RS03095, A0T30_RS15950, thrC, serA, A0T30_RS08650, gcvT, A0T30_RS01415, trpB, trpA, serC

Subsystem: Glycine, serine and threonine metabolism